AGORA2 Citrobacter sp 30 2: Pentose phosphate pathway
Organism: Citrobacter sp 30 2
28 reactions and 27 genes.

1. 5-dehydro-D-gluconate reductase (5DGLCNR), EC 1.1.1.69
   5-Dehydro-D-gluconate + H+ + NADPH <=> D-gluconate + NADP+  (cytosol)
   Genes: 469595.3.peg.3381

2. D-gluconate:NAPD oxidoreductase (GLCNOXy), EC 1.1.1.215
   D-gluconate + NADP+ <=> 2-Dehydro-D-gluconate + H+ + NADPH  (cytosol)
   Genes: 469595.3.peg.3777

3. gluconokinase (GNK), EC 2.7.1.12
   ATP + D-gluconate => 6-Phospho-D-gluconate + ADP + H+  (cytosol)
   Genes: 469595.3.peg.3658

4. 6-phosphogluconate dehydratase (EDD), EC 4.2.1.12
   6-Phospho-D-gluconate => 2-Dehydro-3-deoxy-D-gluconate 6-phosphate + H2O  (cytosol)
   Genes: 469595.3.279_2.peg

5. 2-dehydro-3-deoxy-phosphogluconate aldolase (EDA), EC 4.1.2.14
   2-Dehydro-3-deoxy-D-gluconate 6-phosphate => Glyceraldehyde 3-phosphate + Pyruvate  (cytosol)

6. 2-Deoxy-D-ribose-5-phosphate acetaldehyde-lyase (DRPAr), EC 4.1.2.4
   2-deoxy-D-ribose 5-phosphate(2-) <=> Acetaldehyde + Glyceraldehyde 3-phosphate  (cytosol)
   Genes: 469595.3.peg.3290

7. Transaldolase (TALA), EC 2.2.1.2
   Glyceraldehyde 3-phosphate + Sedoheptulose 7-phosphate <=> D-Erythrose 4-phosphate + D-Fructose 6-phosphate  (cytosol)
   Genes: 469595.3.3318_41.peg

8. Sedoheptulose 1,7-bisphosphate D-glyceraldehyde-3-phosphate-lyase (FBA3), EC 4.1.2.13
   Sedoheptulose 1,7-bisphosphate <=> Dihydroxyacetone phosphate + D-Erythrose 4-phosphate  (cytosol)
   Genes: 469595.3.peg.2747 or 469595.3.peg.548

9. Transketolase (TKT2), EC 2.2.1.1
   D-Erythrose 4-phosphate + D-xylulose 5-phosphate(2-) <=> D-Fructose 6-phosphate + Glyceraldehyde 3-phosphate  (cytosol)
   Genes: 469595.3.1236_44.peg or 469595.3.1237_43.peg or 469595.3.2750_42.peg or 469595.3.842_42.peg

10. Transketolase (TKT1), EC 2.2.1.1
   alpha-D-Ribose 5-phosphate + D-xylulose 5-phosphate(2-) <=> Glyceraldehyde 3-phosphate + Sedoheptulose 7-phosphate  (cytosol)
   Genes: 469595.3.1236_44.peg or 469595.3.1237_43.peg or 469595.3.2750_42.peg or 469595.3.842_42.peg

11. ATPSedoheptulose 7-phosphate 1-phosphotransferase (PFK_3), EC 2.7.1.11
   ATP + Sedoheptulose 7-phosphate => ADP + H+ + Sedoheptulose 1,7-bisphosphate  (cytosol)
   Genes: 469595.3.peg.4549

12. Phosphogluconate Dehydrogenase (GND), EC 1.1.1.351, 1.1.1.44
   6-Phospho-D-gluconate + NADP+ => CO2 + NADPH + D-ribulose 5-phosphate(2-)  (cytosol)
   Genes: 469595.3.472_18.peg

13. Ribulose 5-Phosphate 3-Epimerase (RPE), EC 5.1.3.1
   D-ribulose 5-phosphate(2-) <=> D-xylulose 5-phosphate(2-)  (cytosol)
   Genes: 469595.3.peg.3611

14. Ribose-5-Phosphate Isomerase (RPI), EC 5.3.1.6
   alpha-D-Ribose 5-phosphate <=> D-ribulose 5-phosphate(2-)  (cytosol)
   Genes: 469595.3.2737_39.peg

15. Deoxyribokinase (DRBK), EC 2.7.1.15
   ATP + 2-deoxy-D-ribose => 2-deoxy-D-ribose 5-phosphate(2-) + ADP + H+  (cytosol)
   Genes: 469595.3.peg.3903 or 469595.3.peg.3972

16. 2-Deoxy-D-Ribose 1-Phosphate 1, 5-Phosphomutase Ec:5.4.2.7 (r0570)
   2-Deoxy-D-ribose 1-phosphate <=> 2-deoxy-D-ribose 5-phosphate(2-)  (cytosol)
   Genes: 469595.3.peg.3292

17. beta-D-Glucose-6-phosphateNADP+ 1-oxoreductase (G6PBDH), EC 1.1.1.49
   beta-D-glucose 6-phosphate + NADP+ <=> 6-phospho-D-glucono-1,5-lactone + H+ + NADPH  (cytosol)
   Genes: 469595.3.280_46.peg

18. 6-Phosphogluconolactonase (PGL), EC 3.1.1.31
   6-phospho-D-glucono-1,5-lactone + H2O => 6-Phospho-D-gluconate + H+  (cytosol)
   Genes: 469595.3.1418_32.peg

19. glucose 6-phosphate dehydrogenase (G6PDH2)
   D-Glucose 6-phosphate + NADP+ => 6-phospho-D-glucono-1,5-lactone + H+ + NADPH  (cytosol)
   Genes: 469595.3.280_46.peg

20. Glucose dehydrogenase (ubiquinone-8 as acceptor), periplasmatic (GLCDepp)
   D-glucose [periplasm] + H2O [periplasm] + Ubiquinone-8 [cytosol] => D-gluconate [periplasm] + H+ [periplasm] + Ubiquinol-8 [cytosol]

21. beta-D-Glucose:quinone 1-oxoreductase (menaquinone) (GNOXmq)
   beta D-glucose + Menaquinone 8 <=> Gluconolactone + Menaquinol 8  (cytosol)
   Genes: 469595.3.3442_17.peg

22. beta-D-Glucose:quinone 1-oxoreductase (ubiquinone), irreversible (GNOXuqi)
   beta D-glucose + Ubiquinone-8 => Gluconolactone + Ubiquinol-8  (cytosol)
   Genes: 469595.3.3442_17.peg

23. Phosphopentomutase (PPM), EC 5.4.2.-, 5.4.2.2, 5.4.2.7
   alpha-D-Ribose 1-phosphate <=> alpha-D-Ribose 5-phosphate  (cytosol)
   Genes: 469595.3.peg.3292

24. Phosphoribosylpyrophosphate Synthetase (PRPPS), EC 2.7.6.1
   ATP + alpha-D-Ribose 5-phosphate <=> AMP + H+ + 5-Phospho-alpha-D-ribose 1-diphosphate  (cytosol)
   Genes: 469595.3.peg.172 or 469595.3.peg.3581

25. Ribokinase (RBK), EC 2.7.1.15
   ATP + D-ribose => ADP + H+ + alpha-D-Ribose 5-phosphate  (cytosol)
   Genes: 469595.3.peg.3903 or 469595.3.peg.3972

26. D-Ribulokinase (RBK_D), EC 2.7.1.47
   ATP + D-ribulose => ADP + H+ + D-ribulose 5-phosphate(2-)  (cytosol)
   Genes: 469595.3.peg.3372 or 469595.3.peg.915

27. L-ribulokinase (L-ribulose) (RBK_L1), EC 2.7.1.16
   ATP + L-Ribulose => ADP + H+ + L-Ribulose 5-phosphate  (cytosol)
   Genes: 469595.3.peg.3372

28. Xylulokinase (XYLK), EC 2.7.1.17
   ATP + D-xylulose => ADP + H+ + D-xylulose 5-phosphate(2-)  (cytosol)
   Genes: 469595.3.peg.3787